Organism: Magnolia biondii
Source: MapMan bin assignment (PLAZA 5.0)

Genes assigned to this bin (1):
- MBI16_g02735_MAGBIO

MapMan bin: Protein biosynthesis > ribosome biogenesis > large ribosomal subunit (LSU) > LSU processome > pre-60S ribosomal subunit nuclear assembly > assembly factor (SMO4)
Identifier: 17.1.2.2.1.8
Parent bin: Protein biosynthesis > ribosome biogenesis > large ribosomal subunit (LSU) > LSU processome > pre-60S ribosomal subunit nuclear assembly
